Pathway: Sesquiterpenoid and triterpenoid biosynthesis - Methylobacterium nodulans
KEGG pathway mno00909
Organism: Methylobacterium nodulans (Prokaryotes > Bacteria > Alphaproteobacteria > Methylobacterium)
Projected from a reference pathway through KEGG orthologs, so not all of it need apply to this organism.
Class: Metabolism > Metabolism of terpenoids and polyketides

Reactions
Squalene <=> Diploptene (R07322, EC 5.4.99.17). Catalysed by squalene-hopene/tetraprenyl-beta-curcumene cyclase: Mnod_7146.
Squalene => Diplopterol. Squalene + H2O <=> Diplopterol (R07323, EC 4.2.1.129). Catalysed by squalene-hopene/tetraprenyl-beta-curcumene cyclase: Mnod_7146.
